Organism: Hermetia illucens. Proteins placed by automatic annotation (unreviewed entries).

Sub-pathway: IMP from AMP
Step 1 of 1: AMP deaminase (EC 3.5.4.6). Genes: HERILL_LOCUS13531 (A0A7R8V1N9)
  AMP + H2O + H(+) = IMP + NH4(+) [RHEA:14777]

Pathway: IMP biosynthesis via salvage pathway (purine metabolism) in Hermetia illucens.
